# nitrendipine pharmacodynamics pathway

Organism: Canis lupus familiaris
Source: Rat Genome Database Pathway Ontology annotations
Evidence codes: ISO sequence orthology

The pathway of nitrendipine-target interaction and of the biochemical or physiological responses to drug. Genetic variations can cause differences in the response of the organism to the drug.

Genes annotated directly: ISO from SMPDB (59):
- DLG1 (discs large MAGUK scaffold protein 1)
- TPM2 (tropomyosin 2)
- TNNC2 (troponin C2, fast skeletal type)
- FXYD2 (FXYD domain containing ion transport regulator 2)
- SNTA1 (syntrophin alpha 1)
- HCN4 (hyperpolarization activated cyclic nucleotide gated potassium channel 4)
- RYR2 (ryanodine receptor 2)
- ATP1A3 (ATPase Na+/K+ transporting subunit alpha 3)
- ALG10 (ALG10 alpha-1,2-glucosyltransferase)
- TNNT3 (troponin T3, fast skeletal type)
- KCNJ4 (potassium inwardly rectifying channel subfamily J member 4)
- CACNA1G (calcium voltage-gated channel subunit alpha1 G)
- TPM1 (tropomyosin 1)
- ADRB1 (adrenoceptor beta 1)
- KCNE1 (potassium voltage-gated channel subfamily E regulatory subunit 1)
- CHRM2 (cholinergic receptor muscarinic 2)
- CALM1 (calmodulin 1)
- SNTB2 (syntrophin beta 2)
- SNTB1 (syntrophin beta 1)
- CACNB1 (calcium voltage-gated channel auxiliary subunit beta 1)
- KCNQ1 (potassium voltage-gated channel subfamily Q member 1)
- ABCC9 (ATP binding cassette subfamily C member 9)
- MYLK (myosin light chain kinase)
- TNNI1 (troponin I1, slow skeletal type)
- TNNI3 (troponin I3, cardiac type)
- PLCB1 (phospholipase C beta 1)
- ATP1B3 (ATPase Na+/K+ transporting subunit beta 3)
- KCNA5 (potassium voltage-gated channel subfamily A member 5)
- TNNT1 (troponin T1, slow skeletal type)
- CACNA1H (calcium voltage-gated channel subunit alpha1 H)
- ATP2A2 (ATPase sarcoplasmic/endoplasmic reticulum Ca2+ transporting 2)
- PRKACA (protein kinase cAMP-activated catalytic subunit alpha)
- PLN (phospholamban)
- KCNJ11 (potassium inwardly rectifying channel subfamily J member 11)
- PRKAR1A (protein kinase cAMP-dependent type I regulatory subunit alpha)
- SCN5A (sodium voltage-gated channel alpha subunit 5)
- KCNJ5 (potassium inwardly rectifying channel subfamily J member 5)
- ATP1B1 (ATPase Na+/K+ transporting subunit beta 1)
- ATP1B4 (ATPase Na+/K+ transporting family member beta 4)
- KCNJ3 (potassium inwardly rectifying channel subfamily J member 3)
- KCNJ2 (potassium inwardly rectifying channel subfamily J member 2)
- ITPR1 (inositol 1,4,5-trisphosphate receptor type 1)
- AGTR1 (angiotensin II receptor type 1)
- ABCC8 (ATP binding cassette subfamily C member 8)
- KCNH2 (potassium voltage-gated channel subfamily H member 2)
- SLC8A1 (solute carrier family 8 member A1)
- KCNIP2 (potassium voltage-gated channel interacting protein 2)
- KCND3 (potassium voltage-gated channel subfamily D member 3)
- TNNC1 (troponin C1, slow skeletal and cardiac type)
- CACNA2D2 (calcium voltage-gated channel auxiliary subunit alpha2delta 2)
- ATP1A1 (ATPase Na+/K+ transporting subunit alpha 1)
- KCNK1 (potassium two pore domain channel subfamily K member 1)
- KCNE2 (potassium voltage-gated channel subfamily E regulatory subunit 2)
- CACNA1C (calcium voltage-gated channel subunit alpha1 C)
- ATP1B2 (ATPase Na+/K+ transporting subunit beta 2)
- TNNT2 (troponin T2, cardiac type)
- ATP1A4 (ATPase Na+/K+ transporting subunit alpha 4)
- TNNI2 (troponin I2, fast skeletal type)
- KCNJ8 (potassium inwardly rectifying channel subfamily J member 8)

Identifier: PW:0001903
Parent terms: is a nitrendipine drug pathway
